Biosynthesis of unsaturated fatty acids - Rhodococcus coprophilus
KEGG pathway rcr01040
Organism: Rhodococcus coprophilus (Prokaryotes > Bacteria > Actinomycetota > Rhodococcus)
Projected from a reference pathway through KEGG orthologs, so not all of it need apply to this organism.
Class: Metabolism > Lipid metabolism

[Reactions]
* (6Z,9Z,12Z,15Z,18Z,21Z)-Tetracosahexaenoyl-CoA => (2E,6Z,9Z,12Z,15Z,18Z,21Z)-Tetracosaheptaenoyl-CoA. (6Z,9Z,12Z,15Z,18Z,21Z)-Tetracosahexaenoyl-CoA + Oxygen <=> (2E,6Z,9Z,12Z,15Z,18Z,21Z)-Tetracosaheptaenoyl-CoA + Hydrogen peroxide (R07934, EC 1.3.3.6). Catalysed by acyl-CoA oxidase: NCTC10994_00331, NCTC10994_03582.
* (6Z,9Z,12Z,15Z,18Z)-Tetracosapentaenoyl-CoA => (2E,6Z,9Z,12Z,15Z,18Z)-Tetracosahexaenoyl-CoA. (6Z,9Z,12Z,15Z,18Z)-Tetracosapentaenoyl-CoA + Oxygen <=> (2E,6Z,9Z,12Z,15Z,18Z)-Tetracosahexaenoyl-CoA + Hydrogen peroxide (R07950, EC 1.3.3.6). Catalysed by acyl-CoA oxidase: NCTC10994_00331, NCTC10994_03582.
* Palmitoyl-CoA => Hexadecanoic acid. Palmitoyl-CoA + H2O <=> CoA + Hexadecanoic acid (R01274, EC 3.1.2.20). Catalysed by acyl-CoA thioesterase II: tesB_1 (NCTC10994_00188), tesB_2 (NCTC10994_00744), tesB_3 (NCTC10994_03003).
* Links Stearoyl-CoA and Oleoyl-CoA. Stearoyl-CoA + NADPH + H+ + Oxygen <=> Oleoyl-CoA + NADP+ + 2 H2O (R12048, EC 1.14.19.-). Catalysed by NADPH-dependent stearoyl-CoA 9-desaturase: desA3_1 (NCTC10994_01106), desA3_2 (NCTC10994_03484), desA3_3 (NCTC10994_03932), desA3_4 (NCTC10994_03933); stearoyl-CoA 9-desaturase NADPH oxidoreductase: NCTC10994_01107, NCTC10994_03483, NCTC10994_03931.
